Organism: Sagittula stellata E-37. Proteins placed by automatic annotation (unreviewed entries).

Sub-pathway: phosphatidylethanolamine from CDP-diacylglycerol
Step 2 of 2: phosphatidylserine decarboxylase (EC 4.1.1.65). Genes: psd (SSE37_13393, A3K4Y2)
  a 1,2-diacyl-sn-glycero-3-phospho-L-serine + H(+) = a 1,2-diacyl-sn-glycero-3-phosphoethanolamine + CO2 [RHEA:20828]

Pathway: phosphatidylethanolamine biosynthesis (phospholipid metabolism) in Sagittula stellata E-37.
